Organism: Nocardiopsis composta. Proteins placed by automatic annotation (unreviewed entries).

Sub-pathway: 5-aminolevulinate from L-glutamyl-tRNA(Glu)
Step 1 of 2: glutamyl-tRNA reductase (EC 1.2.1.70). Genes: hemA (HDA36_004156, A0A7W8QP58)
  (S)-4-amino-5-oxopentanoate + tRNA(Glu) + NADP(+) = L-glutamyl-tRNA(Glu) + NADPH + H(+) [RHEA:12344]
Step 2 of 2: glutamate-1-semialdehyde 2,1-aminomutase (EC 5.4.3.8). Genes: hemL (HDA36_004162, A0A7W8VFG1)
  (S)-4-amino-5-oxopentanoate = 5-aminolevulinate [RHEA:14265]

Sub-pathway: coproporphyrinogen-III from 5-aminolevulinate
Step 1 of 4: porphobilinogen synthase (EC 4.2.1.24). Genes: HDA36_004159 (A0A7W8QP99)
  2 5-aminolevulinate = porphobilinogen + 2 H2O + H(+) [RHEA:24064]
Step 4 of 4: uroporphyrinogen decarboxylase (EC 4.1.1.37). Genes: hemE (HDA36_001807, A0A7W8VD92)
  uroporphyrinogen III + 4 H(+) = coproporphyrinogen III + 4 CO2 [RHEA:19865]

Pathway: protoporphyrin-IX biosynthesis (porphyrin-containing compound metabolism) in Nocardiopsis composta.
